Pathway: Glutathione metabolism - Blochmannia endosymbiont of Colobopsis nipponica
KEGG pathway bec00480
Organism: Blochmannia endosymbiont of Colobopsis nipponica (Prokaryotes > Bacteria > Enterobacteria > Blochmanniella)
Derived from the reference map by orthology, which does not show that the pathway is active here.
Class: Metabolism > Metabolism of other amino acids

[Reactions]
- Cys-Gly => Glycine + L-Cysteine. Cys-Gly + H2O <=> L-Cysteine + Glycine (R00899, EC 3.4.11.1). Catalysed by leucyl aminopeptidase: GN160_02045.
- R-S-Cysteinylglycine => S-Substituted L-cysteine + Glycine. R-S-Cysteinylglycine + H2O <=> S-Substituted L-cysteine + Glycine (R04951, EC 3.4.11.1). Catalysed by leucyl aminopeptidase: GN160_02045.
- NADP+ => NADPH. 6-Phospho-D-gluconate + NADP+ <=> D-Ribulose 5-phosphate + CO2 + NADPH + H+ (R01528, EC 1.1.1.44). Catalysed by 6-phosphogluconate dehydrogenase: gndA (GN160_03160).
- NADP+ => NADPH. beta-D-Glucose 6-phosphate + NADP+ <=> D-Glucono-1,5-lactone 6-phosphate + NADPH + H+ (R02736, EC 1.1.1.363, 1.1.1.49). Catalysed by glucose-6-phosphate 1-dehydrogenase: zwf (GN160_03265).
